Organism: Streptococcus pyogenes MGAS315. Proteins placed by automatic annotation (unreviewed entries).

Sub-pathway: L-leucine from 3-methyl-2-oxobutanoate
Step 4 of 4: branched-chain-amino-acid transaminase (EC 2.6.1.42). Genes: bcaT (SpyM3_0626, A0A0H2UU90)
  L-isoleucine + 2-oxoglutarate = (S)-3-methyl-2-oxopentanoate + L-glutamate [RHEA:24801]
  L-valine + 2-oxoglutarate = 3-methyl-2-oxobutanoate + L-glutamate [RHEA:24813]
  L-leucine + 2-oxoglutarate = 4-methyl-2-oxopentanoate + L-glutamate [RHEA:18321]

Pathway: L-leucine biosynthesis (amino-acid biosynthesis) in Streptococcus pyogenes MGAS315.
